Organism: Solanum tuberosum
Source: MapMan bin assignment (Mercator4 v7, UniTato)

Cation antiporter *(CAX) (6):
Soltu.DM.03G037570, Soltu.DM.06G003170, Soltu.DM.07G022310, Soltu.DM.09G008230, Soltu.DM.12G008650, Soltu.DM.12G028790

Cation:calcium cation exchanger *(CCX) (5):
Soltu.DM.01G038370, Soltu.DM.02G012700, Soltu.DM.07G001480, Soltu.DM.07G012790, Soltu.DM.09G021710

Magnesium cation:proton antiporter *(MHX) (1):
Soltu.DM.06G000480

Cation exchanger *(NCL/EF-CAX) (5):
Soltu.DM.12G029930, Soltu.DM.04G012270, Soltu.DM.07G023870, Soltu.DM.02G016540, Soltu.DM.03G001870

MapMan bin: Solute transport > carrier-mediated transport > CDF-type transporter superfamily > group-CaCA transporter activities
Identifier: 24.2.8.1
Parent bin: Solute transport > carrier-mediated transport > CDF-type transporter superfamily
Child terms with annotated genes: Solute transport > carrier-mediated transport > CDF-type transporter superfamily > group-CaCA transporter activities > cation antiporter *(CAX) (6); Solute transport > carrier-mediated transport > CDF-type transporter superfamily > group-CaCA transporter activities > cation:calcium cation exchanger *(CCX) (5); Solute transport > carrier-mediated transport > CDF-type transporter superfamily > group-CaCA transporter activities > magnesium cation:proton antiporter *(MHX) (1); Solute transport > carrier-mediated transport > CDF-type transporter superfamily > group-CaCA transporter activities > cation exchanger *(NCL/EF-CAX) (5)
